# Peptidoglycan biosynthesis - Persicimonas caeni
KEGG pathway pcay00550
Organism: Persicimonas caeni (Prokaryotes > Bacteria > Deltaproteobacteria > Persicimonas)
Genes are placed on KEGG's reference pathway by orthology. The organism may not use every step.
Class: Metabolism > Glycan biosynthesis and metabolism

[Reactions]
UDP-N-acetyl-alpha-D-glucosamine => UDP-N-acetyl-3-(1-carboxyvinyl)-D-glucosamine. Phosphoenolpyruvate + UDP-N-acetyl-alpha-D-glucosamine <=> UDP-N-acetyl-3-(1-carboxyvinyl)-D-glucosamine + Orthophosphate (R00660, EC 2.5.1.7). Catalysed by UDP-N-acetylglucosamine 1-carboxyvinyltransferase: murA (FRD00_21835).
UDP-N-acetyl-3-(1-carboxyvinyl)-D-glucosamine => UDP-N-acetylmuramate. UDP-N-acetylmuramate + NAD+ <=> UDP-N-acetyl-3-(1-carboxyvinyl)-D-glucosamine + NADH + H+ (R03191, EC 1.3.1.98). Catalysed by UDP-N-acetylmuramate dehydrogenase: murB (FRD00_29695).
UDP-N-acetylmuramate => UDP-N-acetylmuramoyl-L-alanine. ATP + UDP-N-acetylmuramate + L-Alanine <=> ADP + Orthophosphate + UDP-N-acetylmuramoyl-L-alanine (R03193, EC 6.3.2.8). Catalysed by UDP-N-acetylmuramate--alanine ligase: murC (FRD00_29000).
UDP-N-acetylmuramoyl-L-alanine => UDP-N-acetylmuramoyl-L-alanyl-D-glutamate. ATP + UDP-N-acetylmuramoyl-L-alanine + D-Glutamate <=> ADP + Orthophosphate + UDP-N-acetylmuramoyl-L-alanyl-D-glutamate (R02783, EC 6.3.2.9). Catalysed by UDP-N-acetylmuramoylalanine--D-glutamate ligase: murD (FRD00_28995).
UDP-N-acetylmuramoyl-L-alanyl-gamma-D-glutamyl-L-lysine + D-Alanyl-D-alanine => UDPMurNAc(oyl-L-Ala-D-gamma-Glu-L-Lys-D-Ala-D-Ala). ATP + UDP-N-acetylmuramoyl-L-alanyl-gamma-D-glutamyl-L-lysine + D-Alanyl-D-alanine <=> ADP + Orthophosphate + UDPMurNAc(oyl-L-Ala-D-gamma-Glu-L-Lys-D-Ala-D-Ala) (R04573, EC 6.3.2.10). Catalysed by Alr-MurF fusion protein: alr (FRD00_13060); UDP-N-acetylmuramoyl-tripeptide--D-alanyl-D-alanine ligase: murF (FRD00_29715).
UDPMurNAc(oyl-L-Ala-D-gamma-Glu-L-Lys-D-Ala-D-Ala) + di-trans,poly-cis-Undecaprenyl phosphate => MurAc(oyl-L-Ala-D-gamma-Glu-L-Lys-D-Ala-D-Ala)-diphospho-undecaprenol. UDPMurNAc(oyl-L-Ala-D-gamma-Glu-L-Lys-D-Ala-D-Ala) + di-trans,poly-cis-Undecaprenyl phosphate <=> UMP + MurAc(oyl-L-Ala-D-gamma-Glu-L-Lys-D-Ala-D-Ala)-diphospho-undecaprenol (R05629, EC 2.7.8.13). Catalysed by phospho-N-acetylmuramoyl-pentapeptide-transferase: FRD00_29710.
MurAc(oyl-L-Ala-D-gamma-Glu-L-Lys-D-Ala-D-Ala)-diphospho-undecaprenol => Undecaprenyl-diphospho-N-acetylmuramoyl-(N-acetylglucosamine)-L-alanyl-gamma-D-glutamyl-L-lysyl-D-alanyl-D-alanine. MurAc(oyl-L-Ala-D-gamma-Glu-L-Lys-D-Ala-D-Ala)-diphospho-undecaprenol + UDP-N-acetyl-alpha-D-glucosamine <=> Undecaprenyl-diphospho-N-acetylmuramoyl-(N-acetylglucosamine)-L-alanyl-gamma-D-glutamyl-L-lysyl-D-alanyl-D-alanine + UDP (R05662, EC 2.4.1.227). Catalysed by UDP-N-acetylglucosamine--N-acetylmuramyl-(pentapeptide) pyrophosphoryl-undecaprenol N-acetylglucosamine transferase: murG (FRD00_29700).
UDP-N-acetylmuramoyl-L-alanyl-D-glutamate => UDP-N-acetylmuramoyl-L-alanyl-gamma-D-glutamyl-meso-2,6-diaminopimelate. ATP + UDP-N-acetylmuramoyl-L-alanyl-D-glutamate + meso-2,6-Diaminoheptanedioate <=> ADP + Orthophosphate + UDP-N-acetylmuramoyl-L-alanyl-gamma-D-glutamyl-meso-2,6-diaminopimelate (R02788, EC 6.3.2.13). Catalysed by UDP-N-acetylmuramoyl-L-alanyl-D-glutamate--2,6-diaminopimelate ligase: FRD00_29720.
UDP-N-acetylmuramoyl-L-alanyl-gamma-D-glutamyl-meso-2,6-diaminopimelate + D-Alanyl-D-alanine => UDP-N-acetylmuramoyl-L-alanyl-D-glutamyl-6-carboxy-L-lysyl-D-alanyl-D-alanine. ATP + UDP-N-acetylmuramoyl-L-alanyl-gamma-D-glutamyl-meso-2,6-diaminopimelate + D-Alanyl-D-alanine <=> ADP + Orthophosphate + UDP-N-acetylmuramoyl-L-alanyl-D-glutamyl-6-carboxy-L-lysyl-D-alanyl-D-alanine (R04617, EC 6.3.2.10). Catalysed by Alr-MurF fusion protein: alr; UDP-N-acetylmuramoyl-tripeptide--D-alanyl-D-alanine ligase: murF.
UDP-N-acetylmuramoyl-L-alanyl-D-glutamyl-6-carboxy-L-lysyl-D-alanyl-D-alanine + di-trans,poly-cis-Undecaprenyl phosphate => Undecaprenyl-diphospho-N-acetylmuramoyl-L-alanyl-D-glutamyl-meso-2,6-diaminopimeloyl-D-alanyl-D-alanine. UDP-N-acetylmuramoyl-L-alanyl-D-glutamyl-6-carboxy-L-lysyl-D-alanyl-D-alanine + di-trans,poly-cis-Undecaprenyl phosphate <=> UMP + Undecaprenyl-diphospho-N-acetylmuramoyl-L-alanyl-D-glutamyl-meso-2,6-diaminopimeloyl-D-alanyl-D-alanine (R05630, EC 2.7.8.13). Catalysed by phospho-N-acetylmuramoyl-pentapeptide-transferase: FRD00_29710.
Undecaprenyl-diphospho-N-acetylmuramoyl-L-alanyl-D-glutamyl-meso-2,6-diaminopimeloyl-D-alanyl-D-alanine => Undecaprenyl-diphospho-N-acetylmuramoyl-(N-acetylglucosamine)-L-alanyl-D-glutamyl-meso-2,6-diaminopimeloyl-D-alanyl-D-alanine. Undecaprenyl-diphospho-N-acetylmuramoyl-L-alanyl-D-glutamyl-meso-2,6-diaminopimeloyl-D-alanyl-D-alanine + UDP-N-acetyl-alpha-D-glucosamine <=> Undecaprenyl-diphospho-N-acetylmuramoyl-(N-acetylglucosamine)-L-alanyl-D-glutamyl-meso-2,6-diaminopimeloyl-D-alanyl-D-alanine + UDP (R05032, EC 2.4.1.227). Catalysed by UDP-N-acetylglucosamine--N-acetylmuramyl-(pentapeptide) pyrophosphoryl-undecaprenol N-acetylglucosamine transferase: murG.
UDP-N-acetyl-3-(1-carboxyvinyl)-D-glucosamine => UDP-N-acetylmuramate. UDP-N-acetylmuramate + NADP+ <=> UDP-N-acetyl-3-(1-carboxyvinyl)-D-glucosamine + NADPH + H+ (R03192, EC 1.3.1.98). Catalysed by UDP-N-acetylmuramate dehydrogenase: murB.
D-Alanine <=> D-Alanyl-D-alanine. ATP + 2 D-Alanine <=> ADP + Orthophosphate + D-Alanyl-D-alanine (R01150, EC 6.3.2.4). Catalysed by D-alanine-D-alanine ligase: FRD00_08020, FRD00_29690.
trans,trans-Farnesyl diphosphate => di-trans,poly-cis-Undecaprenyl diphosphate. trans,trans-Farnesyl diphosphate + 8 Isopentenyl diphosphate <=> di-trans,poly-cis-Undecaprenyl diphosphate + 8 Diphosphate (R06447, EC 2.5.1.31). Catalysed by undecaprenyl diphosphate synthase: FRD00_13050.
di-trans,poly-cis-Undecaprenyl diphosphate => di-trans,poly-cis-Undecaprenyl phosphate. di-trans,poly-cis-Undecaprenyl diphosphate + H2O <=> di-trans,poly-cis-Undecaprenyl phosphate + Orthophosphate (R05627, EC 3.6.1.27). Catalysed by undecaprenyl-diphosphatase: FRD00_24245; undecaprenyl-diphosphatase: FRD00_06790, FRD00_07365.

[Other genes on the map]
FRD00_02625: PBP1A family penicillin-binding protein [K05366; EC 2.4.99.28, 3.4.16.4]
FRD00_08400: hypothetical protein [K05366; EC 2.4.99.28, 3.4.16.4]
FRD00_18915: hypothetical protein [K05366; EC 2.4.99.28, 3.4.16.4]
pbpC (FRD00_10020): penicillin-binding protein 1C [K05367; EC 2.4.99.28]
pbpC (FRD00_19320): penicillin-binding protein 1C [K05367; EC 2.4.99.28]
mrdA (FRD00_27590): penicillin-binding protein 2 [K05515; EC 3.4.16.4]
FRD00_29725: PASTA domain-containing protein [K03587; EC 3.4.16.4]
FRD00_28405: penicillin-binding protein [K05364]
dacB (FRD00_09405): D-alanyl-D-alanine carboxypeptidase/D-alanyl-D-alanine-endopeptidase [K07259; EC 3.4.16.4, 3.4.21.-]
